# Glutathione metabolism - Thermococcus pacificus
KEGG pathway tpaf00480
Organism: Thermococcus pacificus (Prokaryotes > Archaea > Methanobacteriota > Thermococcus)
Genes are placed on KEGG's reference pathway by orthology. The organism may not use every step.
Class: Metabolism > Metabolism of other amino acids

## Reactions
- 5-Oxoproline => L-Glutamate. ATP + 5-Oxoproline + 2 H2O <=> ADP + Orthophosphate + L-Glutamate (R00251, EC 3.5.2.9). Catalysed by 5-oxoprolinase (ATP-hydrolysing) subunit A: A3L08_09120; 5-oxoprolinase (ATP-hydrolysing) subunit C: A3L08_09110.
